Response to iron deficiency

Organism: Aegilops umbellulata
Source: Plant Reactome R-AUM-9025714

Inferred computationally, by protein orthology, from the curated rice pathway; names of forms and residue numbers follow that pathway's proteins.

Part of: Inorganic nutrients metabolism
Sub-pathways:
- Mugineic acid biosynthesis (followed by: Iron uptake and transport in root vascular system)
- Iron uptake and transport in root vascular system

Participating genes (sub-pathways included) (19): AeUmb.TA1851.r1.2UG0007320, AeUmb.TA1851.r1.2UG0024930, AeUmb.TA1851.r1.2UG0044050, AeUmb.TA1851.r1.3UG0009500, AeUmb.TA1851.r1.4UG0003610, AeUmb.TA1851.r1.4UG0017260, AeUmb.TA1851.r1.4UG0017980, AeUmb.TA1851.r1.4UG0024370, AeUmb.TA1851.r1.4UG0026100, AeUmb.TA1851.r1.4UG0030160, AeUmb.TA1851.r1.5UG0014700, AeUmb.TA1851.r1.5UG0049520, AeUmb.TA1851.r1.5UG0054460, AeUmb.TA1851.r1.5UG0054480, AeUmb.TA1851.r1.6UG0004480, AeUmb.TA1851.r1.6UG0014710, AeUmb.TA1851.r1.6UG0014720, AeUmb.TA1851.r1.6UG0020040, AeUmb.TA1851.r1.7UG0013150